Gut microbiome atlas model msp_0650: genome-scale metabolic model of unclassified Agathobaculum (metagenomic species pangenome msp_0650)
An automatically built model of a metagenomic species pangenome from the Human Gut Microbiome Atlas. It has no gene rules.

The model has 1554 reactions, 1567 metabolites and 0 genes. Metabolites by compartment: cytosol 1425, boundary 141, extracellularC 1.
The model file names no subsystems; reactions are grouped by the subsystem or pathway that their identifiers have in BiGG, VMH, KEGG or MetaCyc, so a group may be only a fragment of its pathway.

Subsystems (reactions, genes):
- Reactions with no subsystem: 419, 0
- Transport: 152, 0
- Exchange and demand reactions: 131, 0
- Purine metabolism: 62, 0
- Fatty acid biosynthesis: 44, 0
- Porphyrin and chlorophyll metabolism: 41, 0
- Pyrimidine metabolism: 37, 0
- Cysteine and methionine metabolism: 26, 0
- Arginine and proline metabolism: 25, 0
- Glycine, serine and threonine metabolism: 20, 0
- Phenylalanine, tyrosine and tryptophan biosynthesis: 19, 0
- Glycolysis / Gluconeogenesis: 18, 0
- Galactose metabolism: 18, 0
- Aminoacyl-tRNA biosynthesis: 17, 0
- Alanine, aspartate and glutamate metabolism: 16, 0
- Amino sugar and nucleotide sugar metabolism: 15, 0
- Nicotinate and nicotinamide metabolism: 15, 0
- Pentose and glucuronate interconversions: 15, 0
- Terpenoid backbone biosynthesis: 15, 0
- Starch and sucrose metabolism: 14, 0
- Lysine biosynthesis: 14, 0
- Glycerolipid metabolism: 14, 0
- Pantothenate and CoA biosynthesis: 13, 0
- Pentose phosphate pathway: 12, 0
- Pyruvate metabolism: 11, 0
- Thiamine metabolism: 11, 0
- Fructose and mannose metabolism: 11, 0
- Riboflavin metabolism: 10, 0
- Ubiquinone and other terpenoid-quinone biosynthesis: 10, 0
- Histidine metabolism: 10, 0
- Drug metabolism - other enzymes: 10, 0
- Glyoxylate and dicarboxylate metabolism: 9, 0
- Glycerophospholipid metabolism: 9, 0
- Propanoate metabolism: 9, 0
- One carbon pool by folate: 9, 0
- Peptidoglycan biosynthesis: 9, 0
- Citrate cycle (TCA cycle): 8, 0
- Tryptophan metabolism: 8, 0
- Valine, leucine and isoleucine biosynthesis: 8, 0
- Butanoate metabolism: 8, 0
- Primary bile acid biosynthesis: 8, 0
- Methane metabolism: 7, 0
- Benzoate degradation: 7, 0
- Nitrogen metabolism: 6, 0
- Vitamin B6 metabolism: 6, 0
- Streptomycin biosynthesis: 6, 0
- Sulfur metabolism: 6, 0
- Phenylalanine metabolism: 6, 0
- Valine, leucine and isoleucine degradation: 6, 0
- Steroid hormone biosynthesis: 6, 0
- beta-Alanine metabolism: 5, 0
- Folate biosynthesis: 5, 0
- Tyrosine metabolism: 5, 0
- Fatty Acid Degradation: 5, 0
- Sphingolipid metabolism: 5, 0
- Cyanoamino acid metabolism: 5, 0
- Chlorocyclohexane and chlorobenzene degradation: 5, 0
- Lipopolysaccharide biosynthesis: 5, 0
- Chloroalkane and chloroalkene degradation: 5, 0
- Styrene degradation: 5, 0
- Lysine degradation: 4, 0
- Glutathione metabolism: 4, 0
- Inositol phosphate metabolism: 4, 0
- Dioxin degradation: 4, 0
- Ascorbate and aldarate metabolism: 4, 0
- Taurine and hypotaurine metabolism: 3, 0
- D-Glutamine and D-glutamate metabolism: 3, 0
- D-Alanine metabolism: 3, 0
- Carbon fixation in photosynthetic organisms: 3, 0
- Xylene degradation: 3, 0
- Polyketide sugar unit biosynthesis: 3, 0
- alpha-Linolenic acid metabolism: 3, 0
- Nitrotoluene degradation: 3, 0
- Drug metabolism - cytochrome P450: 3, 0
- Synthesis and degradation of ketone bodies: 2, 0
- Biotin metabolism: 2, 0
- L-idonate degradation: 2, 0
- Phosphonate and phosphinate metabolism: 2, 0
- Selenocompound metabolism: 2, 0
- enterobacterial common antigen biosynthesis: 2, 0
- Aminobenzoate degradation: 2, 0
- Butirosin and neomycin biosynthesis: 2, 0
- Naphthalene degradation: 2, 0
- Metabolism of xenobiotics by cytochrome P450: 2, 0
- adenosylcobalamin biosynthesis II (aerobic): 2, 0
- glycine betaine biosynthesis IV (from glycine): 2, 0
- D-Arginine and D-ornithine metabolism: 2, 0
- Fluorobenzoate degradation: 2, 0
- (aminomethyl)phosphonate degradation: 1, 0
- pyruvate fermentation to acetate and lactate I: 1, 0
- superoxide radicals degradation: 1, 0
- S-methyl-5-thio-alpha-D-ribose 1-phosphate degradation II: 1, 0
- superpathway of (Kdo)2-lipid A biosynthesis: 1, 0
- succinoglycan biosynthesis: 1, 0
- 4-hydroxyphenylacetate degradation: 1, 0
- sedoheptulose bisphosphate bypass: 1, 0
- Retinol metabolism: 1, 0
- L-lysine biosynthesis I: 1, 0
- C5-Branched dibasic acid metabolism: 1, 0
- Furfural degradation: 1, 0
- superpathway of seleno-compound metabolism: 1, 0
- lactose degradation II: 1, 0
- Phenylpropanoid biosynthesis: 1, 0
- Caprolactam degradation: 1, 0
- Toluene degradation: 1, 0
- Ethylbenzene degradation: 1, 0
- poly(ribitol phosphate) wall teichoic acid biosynthesis I (B. subtilis): 1, 0
- acetyl-CoA fermentation to butanoate II: 1, 0
- Limonene and pinene degradation: 1, 0
- Biosynthesis of ansamycins: 1, 0
- Biosynthesis of vancomycin group antibiotics: 1, 0
- formaldehyde oxidation II (glutathione-dependent): 1, 0
- long-chain fatty acid activation: 1, 0
- N-Glycan biosynthesis: 1, 0
- S-adenosyl-L-methionine cycle I: 1, 0
- Ether lipid metabolism: 1, 0
- Glycosphingolipid biosynthesis - ganglio series: 1, 0
- Penicillin and cephalosporin biosynthesis: 1, 0
- UREA CYCLE: 1, 0
- vancomycin resistance I: 1, 0
- Biosynthesis of unsaturated fatty acids: 1, 0
- superpathway of fatty acid biosynthesis II (plant): 1, 0
- palmitate biosynthesis I (animals and fungi): 1, 0
- superpathway of branched chain amino acid biosynthesis: 1, 0
- superpathway of phospholipid biosynthesis I (bacteria): 1, 0
- Flavone and flavonol biosynthesis: 1, 0
- 1,5-anhydrofructose degradation: 1, 0
- sulfide oxidation III (persulfide dioxygenase): 1, 0
- ketogluconate metabolism: 1, 0
- ATP biosynthesis: 1, 0
- L-leucine degradation I: 1, 0

Biomass reaction Biomass_Bacteria: 54.613 H2O + 59.98 ATP + 0.001787 NAD + 4.5e-05 NADH + 0.000335 NADPH + 0.000112 NADP + 0.000168 CoA + 0.01128 NH3 + 0.000223 FAD + 0.000223 Pyridoxal phosphate + 0.000223 S-Adenosyl-L-methionine + 0.000279 Acetyl-CoA + 0.2557 L-Glutamate + 0.000223 Heme + 0.003008 Mn2+ + 0.5953 Glycine + 0.003008 Zn2+ + 0.4991 L-Alanine + 0.2091 GTP + 0.3334 L-Lysine + 0.2342 L-Aspartate + 0.000223 GSH + 0.00376 Sulfate + 0.2874 L-Arginine + 0.1298 CTP + 0.2557 L-Glutamine + 0.2097 L-Serine + 0.000223 TPP + 0.003008 Cu2+ + 0.1493 L-Methionine + 0.1401 UTP + 0.004512 Ca2+ + 0.05523 L-Tryptophan + 0.18 L-Phenylalanine + 0.134 L-Tyrosine + 3.1e-05 Malonyl-CoA + 9.8e-05 Succinyl-CoA + 0.08899 L-Cysteine + 0.000223 Tetrahydrofolate + 0.004512 Cl- + 0.4378 L-Leucine + 0.02481 dATP + 0.03327 Putrescine + 0.0921 L-Histidine + 0.000223 5-10-Methylenetetrahydrofolate + 0.2148 L-Proline + 0.2342 L-Asparagine + 0.003008 Co2+ + 0.4119 L-Valine + 0.2465 L-Threonine + 0.000223 10-Formyltetrahydrofolate + 0.000223 Chorismate + 0.000223 Riboflavin + 0.02561 dGTP + 0.007519 Mg + 0.006744 Spermidine + 0.2823 L-Isoleucine + 0.000223 5-Methyltetrahydrofolate + 0.02561 dCTP + 0.02481 TTP + 0.000223 Siroheme + 5.5e-05 Bactoprenyl diphosphate + 0.006767 Fe2+ + 0.006767 fe3 + 0.001345 two linked disacharide tripeptide murein units (uncrosslinked, middle of chain) + 0.000605 two disacharide linked murein units, tripeptide crosslinked tetrapeptide (A2pm->D-ala) (middle of chain) + 0.005381 two linked disacharide tetrapeptide murein units (uncrosslinked, middle of chain) + 0.005448 two disacharide linked murein units, tetrapeptide corsslinked tetrapeptide (A2pm->D-ala) (middle of chain) + 0.000673 three disacharide linked murein units (tetrapeptide crosslinked tetrapeptide (A2pm->D-ala) & tetrapeptide corsslinked tetrapeptide (A2pm->D-ala)) (middle of chain) => 59.81 ADP + 58.8062 Phosphate + 0.7498 PPi + 59.81 H+ + Biomass